Organism: Solanum tuberosum

Inferred computationally, by protein orthology, from the curated rice pathway; names of forms and residue numbers follow that pathway's proteins.

Steps:

(1) L-glutamine+2-oxaloglutarate+ 2 reduced ferredoxins->2 L-glutamate+2 oxidized ferredoxins
Equation: 2 a reduced ferredoxin + L-Gln + 2OG -> 2 L-Glu + 2 an oxidized ferredoxin
Compartment: plastid stroma
Enzyme or catalyst: LOC102600112, glutamate synthase (ferredoxin) activity (EC 1.4.7.1)
Where:
  L-Gln = L-glutamine zwitterion
  2OG = 2-oxoglutarate(2-)
  L-Glu = L-glutamate(1-)
Follows, from another pathway: Formation of L-Gln from L-Glu in cytosol

Members (1): LOC102600112

These steps make up the pathway: Glutamate biosynthesis V
Plant Reactome R-STU-1119420; GO: L-glutamate biosynthetic process (GO:0097054)

Parent pathway: Amino acid biosynthesis